Target: Etl4
Organism: Mus musculus (translated from human by orthology)
Identifier: B1AY49

Regulation collected from pathway and interaction resources:
- Ar (Androgen receptor) represses transcription of Etl4 [DoRothEA-A, HTRIdb, ReMap, TFactS, DoRothEA confidence A; PMID 17624924, 20610535]
- Foxp3 (Forkhead box protein P3) regulates transcription of Etl4 [HTRIdb; PMID 20554955]
- Binding partners, no direction known: Exosc5 [HPRD, SPIKE; PMID 16189514]; Fxr2 [HPRD, SPIKE; PMID 16189514, 16713569]; Gcc1 [HPRD, SPIKE; PMID 16189514, 16713569]; Krt15 [HPRD, SPIKE; PMID 16189514]; Nck2 [HPRD, SPIKE; PMID 16189514, 16713569]; Sorbs3 [HPRD, SPIKE; PMID 16189514, 17145710]; Tex11 [HPRD, SPIKE; PMID 16189514, 16713569]